A KEGG organism pathway
Organism: Mycobacterium kansasii ATCC 12478 (Prokaryotes > Bacteria > Actinomycetota > Mycobacterium)
Genes are placed on KEGG's reference pathway by orthology. The organism may not use every step.
Only part of this genome's gene assignments is listed here.

[Reactions]
L-Tyrosine <=> 3-(4-Hydroxyphenyl)pyruvate. L-Tyrosine + 2-Oxoglutarate <=> 3-(4-Hydroxyphenyl)pyruvate + L-Glutamate (R00734, EC 2.6.1.1, 2.6.1.9). Catalysed by aspartate aminotransferase: MKAN_04065; histidinol-phosphate aminotransferase: MKAN_03255, MKAN_13980, MKAN_19890, MKAN_20230, MKAN_27850.
Homogentisate => 4-Maleylacetoacetate. Homogentisate + Oxygen <=> 4-Maleylacetoacetate (R02519, EC 1.13.11.5). Catalysed by homogentisate 1,2-dioxygenase: MKAN_22275.
3,4-Dihydroxyphenylacetate => Homovanillate. S-Adenosyl-L-methionine + 3,4-Dihydroxyphenylacetate <=> S-Adenosyl-L-homocysteine + Homovanillate (R03304, EC 2.1.1.6). Catalysed by catechol O-methyltransferase: MKAN_28440.
Tyramine => 4-Hydroxyphenylacetaldehyde. Tyramine + H2O + Oxygen <=> 4-Hydroxyphenylacetaldehyde + Ammonia + Hydrogen peroxide (R02382, EC 1.4.3.4). Catalysed by monoamine oxidase: MKAN_03485, MKAN_07765, MKAN_22055.
4-Hydroxyphenylacetaldehyde => 4-Hydroxyphenylethanol. 4-Hydroxyphenylethanol + NAD+ <=> 4-Hydroxyphenylacetaldehyde + NADH + H+ (R04304, EC 1.1.1.90). Catalysed by aryl-alcohol dehydrogenase: MKAN_22780.
Succinate semialdehyde => Succinate. Succinate semialdehyde + NAD+ + H2O <=> Succinate + NADH + H+ (R00713, EC 1.2.1.16). Catalysed by succinate-semialdehyde dehydrogenase / glutarate-semialdehyde dehydrogenase: gabD2 (MKAN_13710), MKAN_16715.
Succinate semialdehyde => Succinate. Succinate semialdehyde + NADP+ + H2O <=> Succinate + NADPH + H+ (R00714, EC 1.2.1.16, 1.2.1.79). Catalysed by succinate-semialdehyde dehydrogenase / glutarate-semialdehyde dehydrogenase: gabD2, MKAN_16715.
Dopamine => 3,4-Dihydroxyphenylacetaldehyde. Dopamine + H2O + Oxygen <=> 3,4-Dihydroxyphenylacetaldehyde + Ammonia + Hydrogen peroxide (R04300, EC 1.4.3.4). Catalysed by monoamine oxidase: MKAN_03485, MKAN_07765, MKAN_22055.
Dopamine => 3-Methoxytyramine. S-Adenosyl-L-methionine + Dopamine <=> S-Adenosyl-L-homocysteine + 3-Methoxytyramine (R04301, EC 2.1.1.6). Catalysed by catechol O-methyltransferase: MKAN_28440.
3-Methoxytyramine => 3-Methoxy-4-hydroxyphenylacetaldehyde. 3-Methoxytyramine + H2O + Oxygen <=> 3-Methoxy-4-hydroxyphenylacetaldehyde + Hydrogen peroxide + Ammonia (R04890, EC 1.4.3.4). Catalysed by monoamine oxidase: MKAN_03485, MKAN_07765, MKAN_22055.
L-Noradrenaline => 3,4-Dihydroxymandelaldehyde. L-Noradrenaline + H2O + Oxygen <=> 3,4-Dihydroxymandelaldehyde + Ammonia + Hydrogen peroxide (R02532, EC 1.4.3.4). Catalysed by monoamine oxidase: MKAN_03485, MKAN_07765, MKAN_22055.
3,4-Dihydroxymandelate <=> 3-Methoxy-4-hydroxymandelate. S-Adenosyl-L-methionine + 3,4-Dihydroxymandelate <=> S-Adenosyl-L-homocysteine + 3-Methoxy-4-hydroxymandelate (R04887, EC 2.1.1.6). Catalysed by catechol O-methyltransferase: MKAN_28440.
L-Noradrenaline => L-Normetanephrine. S-Adenosyl-L-methionine + L-Noradrenaline <=> S-Adenosyl-L-homocysteine + L-Normetanephrine (R02534, EC 2.1.1.6). Catalysed by catechol O-methyltransferase: MKAN_28440.
L-Normetanephrine => 3-Methoxy-4-hydroxyphenylglycolaldehyde. L-Normetanephrine + H2O + Oxygen <=> 3-Methoxy-4-hydroxyphenylglycolaldehyde + Ammonia + Hydrogen peroxide (R04893, EC 1.4.3.4). Catalysed by monoamine oxidase: MKAN_03485, MKAN_07765, MKAN_22055.
L-Adrenaline => 3,4-Dihydroxymandelaldehyde. L-Adrenaline + H2O + Oxygen <=> 3,4-Dihydroxymandelaldehyde + Methylamine + Hydrogen peroxide (R02919, EC 1.4.3.4). Catalysed by monoamine oxidase: MKAN_03485, MKAN_07765, MKAN_22055.
L-Adrenaline => L-Metanephrine. S-Adenosyl-L-methionine + L-Adrenaline <=> S-Adenosyl-L-homocysteine + L-Metanephrine (R02920, EC 2.1.1.6). Catalysed by catechol O-methyltransferase: MKAN_28440.
L-Metanephrine => 3-Methoxy-4-hydroxyphenylglycolaldehyde. L-Metanephrine + H2O + Oxygen <=> 3-Methoxy-4-hydroxyphenylglycolaldehyde + Hydrogen peroxide + Methylamine (R04894, EC 1.4.3.4). Catalysed by monoamine oxidase: MKAN_03485, MKAN_07765, MKAN_22055.
3,4-Dihydroxyphenylethyleneglycol <=> 3,4-Dihydroxymandelaldehyde. 3,4-Dihydroxyphenylethyleneglycol + NAD+ <=> 3,4-Dihydroxymandelaldehyde + NADH + H+ (R04880, EC 1.1.1.1). Catalysed by alcohol dehydrogenase: MKAN_07995; S-(hydroxymethyl)glutathione dehydrogenase / alcohol dehydrogenase: MKAN_03160, MKAN_11295; acetaldehyde dehydrogenase / alcohol dehydrogenase: MKAN_22935; alcohol dehydrogenase, propanol-preferring: MKAN_00545.
3,4-Dihydroxyphenylethyleneglycol => 3-Methoxy-4-hydroxyphenylethyleneglycol. S-Adenosyl-L-methionine + 3,4-Dihydroxyphenylethyleneglycol <=> S-Adenosyl-L-homocysteine + 3-Methoxy-4-hydroxyphenylethyleneglycol (R04881, EC 2.1.1.6). Catalysed by catechol O-methyltransferase: MKAN_28440.

This pathway is Tyrosine metabolism - Mycobacterium kansasii ATCC 12478.
KEGG pathway mkn00350
Class: Metabolism > Amino acid metabolism
